MapMan bin: RNA processing > pre-mRNA splicing > U2-type-intron-specific major spliceosome > U1 small nuclear ribonucleoprotein particle (snRNP) > accessory protein activities > pre-mRNA-processing protein (PRP40A/B)
Species: Solanum lycopersicum
Database: MapMan bin assignment (PLAZA 5.0)
Identifier: 16.2.1.1.5.4
Parent bin: RNA processing > pre-mRNA splicing > U2-type-intron-specific major spliceosome > U1 small nuclear ribonucleoprotein particle (snRNP) > accessory protein activities

Genes assigned to this bin (2):
- LOC101256011 (pre-mRNA-processing protein 40A)
- Solyc11g044340.3
